Translation factors in Fimbriimonas ginsengisoli Gsoil 348 GSoil 348

Genome GCF_000724625.1 (Other_Bacteria); 12 of 21 orthologous groups present.

- TufA, Translation elongation factor EF-Tu, a GTPase (COG0050): OP10G_RS21615 (WP_025228350.1, 403 aa)
- Pth, Peptidyl-tRNA hydrolase (COG0193; EC 3.1.1.29): OP10G_RS14840 (WP_227624938.1, 193 aa)
  an N-acyl-L-alpha-aminoacyl-tRNA + H2O = an N-acyl-L-amino acid + a tRNA + H(+)
- PrfA, Protein chain release factor RF1 (COG0216): OP10G_RS08435 (WP_025226327.1, 354 aa)
- Efp, Translation elongation factor P (EF-P)/translation initiation factor 5A (eIF-5A) (COG0231): OP10G_RS04565 (WP_025227065.1, 188 aa)
- Tsf, Translation elongation factor EF-Ts (COG0264): OP10G_RS22650 (WP_038476545.1, 264 aa)
- InfA, Translation initiation factor IF-1 (COG0361): OP10G_RS02945 (WP_025227373.1, 84 aa)
- FusA, Translation elongation factor EF-G, a GTPase (COG0480): OP10G_RS21630 (WP_025228347.1, 711 aa), OP10G_RS22600 (WP_025228157.1, 694 aa)
- InfB, Translation initiation factor IF-2, a GTPase (COG0532): OP10G_RS16730 (WP_052547806.1, 638 aa)
- PrfB, Protein chain release factor PrfB (COG1186): OP10G_RS04415 (WP_084178811.1, 367 aa)
- eRF1, Peptide chain release factor 1 (eRF1) (COG1503): OP10G_RS15130 (WP_025229594.1, 386 aa)
- SelB, Selenocysteine-specific translation elongation factor SelB (COG3276): OP10G_RS02605 (WP_025227440.1, 616 aa)
- PrfC, Peptide chain release factor RF-3 (COG4108): OP10G_RS10085 (WP_025226015.1, 540 aa)
Not found in this genome: SUI1 (COG0023), InfC (COG0290), SUI2 (COG1093), GCD2 (COG1184), GCD7 (COG1601), TIF6 (COG1976), EFB1 (COG2092), TEF1 (COG5256), GCD11 (COG5257)
